Isoprenoid biosynthesis in Paenarthrobacter aurescens TC1 ATCC BAA-1386

Genome GCF_000014925.1 (Actinomycetota); 12 of 18 orthologous groups present.

- GlpA, Glycerol-3-phosphate dehydrogenase (COG0578; EC 1.1.5.3): AAUR_RS11215 (WP_011774934.1, 593 aa), AAUR_RS14270 (WP_011775510.1, 584 aa)
  a quinone + sn-glycerol 3-phosphate = dihydroxyacetone phosphate + a quinol
- GpsA, Glycerol-3-phosphate dehydrogenase (COG0240; EC 1.1.1.94): AAUR_RS12380 (WP_011775150.1, 350 aa)
  (1) sn-glycerol 3-phosphate + NAD(+) = dihydroxyacetone phosphate + NADH + H(+). (2) sn-glycerol 3-phosphate + NADP(+) = dihydroxyacetone phosphate + NADPH + H(+)
- DAK1, Dihydroxyacetone kinase (COG2376; EC 2.7.1.29;EC 2.7.1.121): AAUR_RS00860 (WP_011772943.1, 333 aa), AAUR_RS00865 (WP_011772944.1, 220 aa), AAUR_RS05505 (WP_011773837.1, 584 aa), AAUR_RS20630 (WP_011776726.1, 578 aa)
  dihydroxyacetone + ATP = dihydroxyacetone phosphate + ADP + H(+); dihydroxyacetone + phosphoenolpyruvate = dihydroxyacetone phosphate + pyruvate
- Idi, Isopentenyldiphosphate isomerase (COG1443; EC 5.3.3.2): AAUR_RS01600 (WP_011773086.1, 184 aa)
  isopentenyl diphosphate = dimethylallyl diphosphate
- LldD, Isopentenyl-diphosphate delta-isomerase (COG1304; EC 5.3.3.2): AAUR_RS16555 (WP_043806297.1, 443 aa)
  isopentenyl diphosphate = dimethylallyl diphosphate
- Dxr, 1-deoxy-D-xylulose 5-phosphate reductoisomerase (COG0743; EC 1.1.1.267): AAUR_RS07715 (WP_011774255.1, 394 aa)
  2-C-methyl-D-erythritol 4-phosphate + NADP(+) = 1-deoxy-D-xylulose 5-phosphate + NADPH + H(+)
- IspA, Geranylgeranyl pyrophosphate synthase (COG0142; EC 2.5.1.10): AAUR_RS01595 (WP_011773085.1, 369 aa), AAUR_RS08465 (WP_011774403.1, 364 aa), AAUR_RS15450 (WP_011775735.1, 367 aa)
  isopentenyl diphosphate + (2E)-geranyl diphosphate = (2E,6E)-farnesyl diphosphate + diphosphate
- IspD, 2-C-methyl-D-erythritol 4-phosphate cytidylyltransferase (COG1211; EC 2.7.7.60): AAUR_RS04490 (WP_043469801.1, 260 aa)
  2-C-methyl-D-erythritol 4-phosphate + CTP + H(+) = 4-CDP-2-C-methyl-D-erythritol + diphosphate
- IspE, 4-diphosphocytidyl-2-C-methyl-D-erythritol 2-phosphate synthase (COG1947; EC 2.7.1.148): AAUR_RS06670 (WP_043805918.1, 330 aa)
  4-CDP-2-C-methyl-D-erythritol + ATP = 4-CDP-2-C-methyl-D-erythritol 2-phosphate + ADP + H(+)
- IspF, 2-C-methyl-D-erythritol 2,4-cyclodiphosphate synthase (COG0245; EC 4.6.1.12): AAUR_RS04495 (WP_011773640.1, 185 aa)
  4-CDP-2-C-methyl-D-erythritol 2-phosphate = 2-C-methyl-D-erythritol 2,4-cyclic diphosphate + CMP
- IspG, 4-hydroxy-3-methylbut-2-enyl diphosphate synthase IspG/GcpE (COG0821; EC 1.17.7.1;EC 1.17.7.3): AAUR_RS07730 (WP_011774258.1, 388 aa)
  (2E)-4-hydroxy-3-methylbut-2-enyl diphosphate + 2 oxidized [2Fe-2S]-[ferredoxin] + H2O = 2-C-methyl-D-erythritol 2,4-cyclic diphosphate + 2 reduced [2Fe-2S]-[ferredoxin] + H(+); (2E)-4-hydroxy-3-methylbut-2-enyl diphosphate + oxidized [flavodoxin] + H2O + 2 H(+) = 2-C-methyl-D-erythritol 2,4-cyclic diphosphate + reduced [flavodoxin]
- IspH, 4-Hydroxy-3-methylbut-2-enyl diphosphate reductase IspH (COG0761; EC 1.17.7.4): AAUR_RS14015 (WP_014922310.1, 361 aa)
  (1) isopentenyl diphosphate + 2 oxidized [2Fe-2S]-[ferredoxin] + H2O = (2E)-4-hydroxy-3-methylbut-2-enyl diphosphate + 2 reduced [2Fe-2S]-[ferredoxin] + 2 H(+). (2) dimethylallyl diphosphate + 2 oxidized [2Fe-2S]-[ferredoxin] + H2O = (2E)-4-hydroxy-3-methylbut-2-enyl diphosphate + 2 reduced [2Fe-2S]-[ferredoxin] + 2 H(+)
Not found in this genome: GldA (COG0371), PksG (COG3425), HMG1 (COG1257), ERG12 (COG1577), ERG8 (COG3890), MVD1 (COG3407)
